Organism: Malus domestica
Source: MapMan bin assignment (PLAZA 5.0)

Genes assigned to this bin (5):
MD16G1141100, MD06G1088600, MD14G1109700, MD12G1224600, MD04G1210300

MapMan bin: Cellular respiration > glycolysis > cytosolic glycolysis > phosphoglycerate mutase
Identifier: 2.1.1.6
Parent bin: Cellular respiration > glycolysis > cytosolic glycolysis
